uridine-5'-phosphate biosynthesis

Organism: Brachypodium distachyon
Source: BrachyCyc Gramene table (computationally predicted pathway/genome database)

Identifier: PWY-5686
Synonyms: uridine-5'-phosphate biosynthesis I; de novo biosynthesis of uridine-5'-phosphate I; de novo biosynthesis of uridine-5'-monophosphate I
Pathway class: UMP Biosynthesis
Linked pathways: UMP -> UTP and CTP de novo biosynthesis; L-aspartate -> aspartate biosynthesis; L-glutamine -> glutamine biosynthesis I
Evidence in the reference record: experimental

Summary (from the reference record of this pathway):
General background: Besides purines (see superpathway of purine nucleotides de novo biosynthesis I) pyrimidines represent the other class of nucleotides found in all living organisms. Pyrimidines belong to the most important cellular components involved in growth, development and reproduction of plants as well as a large number of essential metabolic progressions such as interconversions from sugar to polysaccharides to glycoproteins and phospholipids [PMID 12369616] [PMID 14977572] [PMID 16024685] [PMID 16669783]. The de novo biosynthesis of pyrimidine nucleotide (this pathway) appears to be one of the most ancient biochemical pathways as it is evolutionary conserved in all species. Although the enzymatic steps in this pathway are conserved throughout all living beings some differences in the enzymes are perceptible between plants and other organisms. While in plants the first three steps are catalyzed by three different proteins such as in bacteria mammals proceed via one multifunctional protein, i.e. CAD (Carbamoylphosphate/synthase-Aspartate/transcarbamoylase-Dihydroorotase) [PMID 8619816]. But then, the last two steps of the pathway are carried out by a bi-functional enzyme in plants and mammals (UMP synthetase) [PMID 2876681] [PMID 9490773] whereas bacteria express two separate proteins for that purpose. Insofar, the plant pathway in terms of enzymes resembles a chimera between prokaryotes and other eukaryotic organisms. All the enzymatic steps but one takes place in the chloroplast [PMID 16664505]. The one exception is the reaction catalyzed by dihydroorotate dehydrogenase, forming orotate (OA) from dihydroorotate (DHO) that has been found to occur in the mitochondria. Therefore the de novo pyrimidine biosynthesis pathway is distributed between two different subcellular locations implying the involvement of transporters. These transporters have to organize the transport of DHO into and OR out of the mitochondria to provide the UMP synthase with the substrate for the final reaction that forms UMP. So far, none of those transporters have been identified yet but recent research concerning a large family of nucleoside transporters in Arabidopsis thaliana indicate that some of them may be functional complementary to transporters involved in yeast pyrimidine metabolism such as the yeast uracil permease [PMID 12810710]. About the pathway: The de novo pyrimidine nucleotide biosynthetic pathway comprises of six enzymatic steps converting carbamoyl phosphate (CP), aspartate and 5-phosphoribosyl-1-pyrophosphate (PRPP) to the first pyrimidin, i.e. uridine-5'-monophosphate (UMP). The first enzyme, carbamoylphosphate synthase (CPSase) forms carbamoyl-phosphate which is not only an intermediate of pyrimidine synthesis but also a precursor for arginine biosynthesis I (via L-ornithine). The CPAse in plants consists of two subunits which are encoded by different genes. The small subunit (CarA - At3g27740) of CPAse exhibits glutamine amidotransferase activity (EC 6.3.5.5) whereas the large subunit (CarB - At1g29900) catalyzes the CPAse reaction (see ammonium + CO2 + 2 ATP + H2O → carbamoyl-phosphate + 2 ADP + phosphate + 3 H+) and is discussed as having regulatory properties. However, the enzyme has not yet been isolated and functionally characterized in Arabidosis. The next step catalyzed by aspartate transcarbamoylase (ATCase) condensates CP with aspartate and forms carbamoylaspartate (CA) [PMID 8041358] which is cyclizised in the following reaction top form the pyrimidine ring in dihydroorotate. The cDNA of Arabidopsis thaliana encoding for the corresponding enzyme, i.e. dihydroorotase has been isolated but remains to be characterized. The dihydroorotic dehydrogenase, the enzyme oxidizing dihydroorotate to yield orotate has been identified in Arabidopsis by functional complementation of auxotrophic yeast mutants [PMID 1303803] and its purified form shown to be structurally and biochemically different from the corresponding animal enzyme [PMID 12372626]. The final two steps, the condensation of orotate with PRPP forming orotidine 5'-monophosphate (OMP) followed by the decarboylation or OMP to finally form UMP is carried out by the bi-functional UMP synthase. The gene encoding this enzyme merges orotate phosphoribosyltransferase activity (5'-domain) and orotidylate decarboxylase acitivity (3'-domain) which has been shown by functional complementation in yeast mutants deficient in either one of those activities [PMID 8041358]. This step is considered as the rate-limiting step of the overall de novo biosynthesis of pyrimidine nucleotides [PMID 9490773].

Reaction steps:
1. 2 ATP + L-glutamine + hydrogen carbonate + H2O => L-glutamate + carbamoyl phosphate + 2 ADP + phosphate + 2 H+ (EC 6.3.5.5; CARBPSYN-RXN)
   enzyme: carbamoyl-phosphate synthase activity, encoded by BRADI2G41480, BRADI4G42280, BRADI4G02380, BRADI3G05360
2. L-aspartate + carbamoyl phosphate => H+ + N-carbamoyl-L-aspartate + phosphate (EC 2.1.3.2; ASPCARBTRANS-RXN)
   enzyme: carbamoyl-phosphate synthase activity, encoded by BRADI3G05360
   enzyme: carboxyl- or carbamoyltransferase activity, encoded by BRADI3G18990, BRADI3G52727
3. H+ + N-carbamoyl-L-aspartate => (S)-dihydroorotate + H2O (EC 3.5.2.3; DIHYDROOROT-RXN)
   enzyme: unnamed (annotated "pyrimidine base biosynthetic process"), encoded by BRADI2G49710
   enzyme: carbamoyl-phosphate synthase activity, encoded by BRADI3G05360
4. an electron-transfer quinone + (S)-dihydroorotate [in] => an electron-transfer quinol + orotate [in] (EC 1.3.5.2; DIHYDROOROTATE-DEHYDROGENASE-RXN; location: inner membrane (sensu Gram-negative Bacteria))
   enzyme: unnamed (annotated "UMP biosynthetic process"), encoded by BRADI3G59890, BRADI5G26080
5. 5-phospho-α-D-ribose 1-diphosphate + orotate => orotidine 5'-phosphate + diphosphate (EC 2.4.2.10; OROPRIBTRANS-RXN)
   enzyme: unnamed (annotated "pyrimidine nucleotide biosynthetic process"), encoded by BRADI2G60932
   enzyme: orotidine-5'-phosphate decarboxylase activity, encoded by BRADI2G60926
6. orotidine 5'-phosphate + H+ => UMP + CO2 (EC 4.1.1.23; OROTPDECARB-RXN)
   enzyme: unnamed (annotated "pyrimidine nucleotide biosynthetic process"), encoded by BRADI2G60932
   enzyme: orotidine-5'-phosphate decarboxylase activity, encoded by BRADI2G60926

Genes (11): BRADI2G41480, BRADI4G42280, BRADI4G02380, BRADI3G05360, BRADI3G18990, BRADI3G52727, BRADI2G49710, BRADI3G59890, BRADI5G26080, BRADI2G60932, BRADI2G60926
